CDP-diacylglycerol biosynthesis in Reinekea marinisedimentorum

Class: Phospholipid metabolism. Proteins placed by automatic annotation (unreviewed entries).

Sub-pathway: CDP-diacylglycerol from sn-glycerol 3-phosphate
Step 1 of 3: glycerol-3-phosphate 1-O-acyltransferase (EC 2.3.1.15). Genes: plsB (BCF53_10684, A0A4R3I6N7)
  sn-glycerol 3-phosphate + an acyl-CoA = a 1-acyl-sn-glycero-3-phosphate + CoA [RHEA:15325]
Step 2 of 3: 1-acylglycerol-3-phosphate O-acyltransferase (EC 2.3.1.51). Genes: BCF53_101309 (A0A4R3IDW2)
  a 1-acyl-sn-glycero-3-phosphate + an acyl-CoA = a 1,2-diacyl-sn-glycero-3-phosphate + CoA [RHEA:19709]
Step 3 of 3: phosphatidate cytidylyltransferase (EC 2.7.7.41). Genes: BCF53_10869 (A0A4R3I6C3)
  a 1,2-diacyl-sn-glycero-3-phosphate + CTP + H(+) = a CDP-1,2-diacyl-sn-glycerol + diphosphate [RHEA:16229]
